Pathway: Other glycan degradation - Lachnoanaerobaculum gingivalis
KEGG pathway lgg00511
Organism: Lachnoanaerobaculum gingivalis (Prokaryotes > Bacteria > Clostridia > Lachnoanaerobaculum)
The steps and any description are KEGG's general ones. This genome's genes are matched to them by orthology.
Class: Metabolism > Glycan biosynthesis and metabolism

Genes:
- QJR73_07185: glycoside hydrolase family 2 TIM barrel-domain containing protein [K01190; EC 3.2.1.23]
- QJR73_14335: glycoside hydrolase family 2 TIM barrel-domain containing protein [K01190; EC 3.2.1.23]
- QJR73_09205: glycoside hydrolase family 2 TIM barrel-domain containing protein [K12111; EC 3.2.1.23]
- QJR73_01275: alpha-L-fucosidase [K01206; EC 3.2.1.51]
- QJR73_05445: alpha-L-fucosidase [K01206; EC 3.2.1.51]
